L-methionine biosynthesis via de novo pathway in gamma proteobacterium HTCC2207

Class: Amino-acid biosynthesis. Proteins placed by automatic annotation (unreviewed entries).

Sub-pathway: L-homoserine from L-aspartate
Step 1 of 3: aspartate kinase (EC 2.7.2.4). Genes: GB2207_03714 (Q1YR95)
  L-aspartate + ATP = 4-phospho-L-aspartate + ADP [RHEA:23776]
Step 2 of 3: aspartate-semialdehyde dehydrogenase (EC 1.2.1.11). Genes: asd (GB2207_02362, Q1YT77)
  L-aspartate 4-semialdehyde + phosphate + NADP(+) = 4-phospho-L-aspartate + NADPH + H(+) [RHEA:24284]

Sub-pathway: O-succinyl-L-homoserine from L-homoserine
Step 1 of 1: homoserine O-succinyltransferase (EC 2.3.1.46). Genes: metXS (GB2207_08116, Q1YVF0)
  L-homoserine + succinyl-CoA = O-succinyl-L-homoserine + CoA [RHEA:22008]

Sub-pathway: L-homocysteine from O-succinyl-L-homoserine
Step 1 of 1. Genes: metZ (GB2207_02317, Q1YT86)
  O-succinyl-L-homoserine + hydrogen sulfide = L-homocysteine + succinate [RHEA:27826]

Sub-pathway: L-methionine from L-homocysteine (MetH route)
Step 1 of 1: methionine synthase (EC 2.1.1.13). Genes: GB2207_02542 (Q1YT41)
  (6S)-5-methyl-5,6,7,8-tetrahydrofolate + L-homocysteine = (6S)-5,6,7,8-tetrahydrofolate + L-methionine [RHEA:11172]

Not placed at a step:
Other members. Genes: GB2207_11992 (Q1YNX3)
